Gluconeogenesis in Corynebacterium ureicelerivorans

Class: Carbohydrate biosynthesis. Proteins placed by automatic annotation (unreviewed entries).

Member: phosphoenolpyruvate carboxykinase (GTP) (EC 4.1.1.32). Genes: pckG (CUREI_10385, A0A077HMJ1)
  oxaloacetate + GTP = phosphoenolpyruvate + GDP + CO2 [RHEA:10388]
Member: fructose-bisphosphatase (EC 3.1.3.11). Genes: glpX (CUREI_04255, A0A077HJW1)
  beta-D-fructose 1,6-bisphosphate + H2O = beta-D-fructose 6-phosphate + phosphate [RHEA:11064]
Member: glucose-6-phosphate isomerase (EC 5.3.1.9). Genes: pgi (CUREI_03635, A0A077HK00)
  alpha-D-glucose 6-phosphate = beta-D-fructose 6-phosphate [RHEA:11816]
Member: triose-phosphate isomerase (EC 5.3.1.1). Genes: tpiA (CUREI_06435, A0A077HL61)
  D-glyceraldehyde 3-phosphate = dihydroxyacetone phosphate [RHEA:18585]
Member: pyruvate carboxylase (EC 6.4.1.1). Genes: CUREI_02235 (A0A077HJH5)
  hydrogencarbonate + pyruvate + ATP = oxaloacetate + ADP + phosphate + H(+) [RHEA:20844]
